# Non-homologous end-joining - Mycobacterium kubicae
KEGG pathway mku03450
Organism: Mycobacterium kubicae (Prokaryotes > Bacteria > Actinomycetota > Mycobacterium)
Derived from the reference map by orthology, which does not show that the pathway is active here.
Class: Genetic Information Processing > Replication and repair

[Genes]
  I2456_21815: Ku protein [K10979]
  I2456_21795: ATP-dependent DNA ligase [K01971; EC 6.5.1.1]
